A KEGG organism pathway
Organism: Candidatus Haliotispira prima (Prokaryotes > Bacteria > Spirochaetota > Haliotispira)
Genes are placed on KEGG's reference pathway by orthology. The organism may not use every step.
Only part of this genome's gene assignments is listed here.

## Genes
* flgB (P0082_10740): flagellar basal-body rod protein FlgB [K02387]
* flgC (P0082_10735): flagellar basal-body rod protein FlgC [K02388]
* flgE (P0082_10865): flagellar hook protein FlgE [K02390]
* flgG (P0082_02930): flagellar basal-body rod protein FlgG [K02392]
* flgK (P0082_06510): flagellar hook-associated protein 1 [K02396]
* flhA (P0082_10840): flagellar biosynthesis protein FlhA [K02400]
* P0082_10835: EscU/YscU/HrcU family type III secretion system export apparatus switch protein [K02401]
* whiG (P0082_05180): RNA polymerase sigma factor FliA [K02405]
* P0082_00680: flagellin [K02406]
* fliD (P0082_07040): flagellar hook-associated protein 2 [K02407]
* fliF (P0082_10725): flagellar M-ring protein FliF [K02409]
* fliG (P0082_10720): flagellar motor switch protein FliG [K02410]
* fliH (P0082_10715): flagellar assembly protein FliH [K02411]
* P0082_10710: FliI/YscN family ATPase [K02412; EC 7.4.2.8]
* fliM (P0082_10805): flagellar motor switch protein FliM [K02416]
* fliN (P0082_10810): flagellar motor switch protein FliN [K02417]
* fliQ (P0082_10825): flagellar biosynthesis protein FliQ [K02420]
* fliR (P0082_10830): flagellar biosynthesis protein FliR [K02421]
* fliS (P0082_08635): flagellar secretion chaperone FliS [K02422]

Name of this pathway: Flagellar assembly - Candidatus Haliotispira prima
KEGG pathway hpri02040
Class: Cellular Processes > Cell motility
